Organism: Brassica rapa

Inferred computationally, by protein orthology, from the curated rice pathway; names of forms and residue numbers follow that pathway's proteins.

Steps, following the curated links (steps without a link are placed after those that make their inputs):

Step 1. Branched-chain amino acid aminotransferase
Inputs: 2OG + L-Val
Outputs: KIV + L-Glu
Takes place in: cytosol
Catalyst: Homologues of cytokinin-O-glucosyltransferase 2 (LOC_OS04G25800.1), branched-chain-amino-acid:2-oxoglutarate transaminase activity (EC 2.6.1.42)
Where:
  2OG = 2-oxoglutarate(2-)
  L-Val = L-valine zwitterion
  KIV = 3-methyl-2-oxobutanoate
  L-Glu = L-glutamate(1-)
  Homologues of cytokinin-O-glucosyltransferase 2 (LOC_OS04G25800.1) = any of A01p027270.1_BraROA, A06p020060.1_BraROA
Follows, from another pathway: dihydroxy-acid dehydratase
Leads to: step 2

Step 2. 3-methyl-2-oxobutanoate hydroxymethyltransferase
Inputs: 5,10-methylene-THF + KIV + H2O
Outputs: 2-dehydropantoate + THF
Takes place in: cytosol
Catalyst: Homologues of 3-methyl-2-oxobutanoate hydroxymethyltransferase (LOC_OS01G12560.1), 3-methyl-2-oxobutanoate hydroxymethyltransferase activity (EC 2.1.2.11)
Where:
  5,10-methylene-THF = (6R)-5,10-methylenetetrahydrofolic acid
  2-dehydropantoate = 2-dehydropantoic acid
  THF = (6S)-5,6,7,8-tetrahydrofolate(2-)
  Homologues of 3-methyl-2-oxobutanoate hydroxymethyltransferase (LOC_OS01G12560.1) = any of A09p066920.1_BraROA, A07p031810.1_BraROA

Step 3. Pantoate--beta-alanine ligase
Inputs: L-pantoate + b-Ala + ATP
Outputs: PanK + PPi + AMP
Takes place in: cytosol
Catalyst: A06p046980.1_BraROA, pantoate-beta-alanine ligase activity (EC 6.3.2.1)
Where:
  L-pantoate = (R)-pantoate
  b-Ala = beta-alanine zwitterion
  PanK = (R)-pantothenate
Leads on, in another pathway, to: Pantothenate kinase

Members (5): A01p027270.1_BraROA, A06p020060.1_BraROA, A06p046980.1_BraROA, A07p031810.1_BraROA, A09p066920.1_BraROA

These steps make up the pathway: Pantothenate biosynthesis II
Plant Reactome R-BRA-1119544; GO: pantothenate biosynthetic process (GO:0015940)

Parent pathway: Cofactor biosyntheses